# Steroid hormone biosynthesis - Aythya fuligula (tufted duck)
KEGG pathway aful00140
Organism: Aythya fuligula (tufted duck) (Eukaryotes > Animals > Birds > Anseriformes)
The steps and any description are KEGG's general ones. This genome's genes are matched to them by orthology.
Class: Metabolism > Lipid metabolism

[Steroid hormone biosynthesis, cholesterol => pregnenolone => progesterone (module M00107, complete in this genome)]
Step 1: Cholesterol => 20alpha-Hydroxycholesterol. Cholesterol + Oxygen + 2 H+ + 2 Reduced adrenal ferredoxin <=> 20alpha-Hydroxycholesterol + H2O + 2 Oxidized adrenal ferredoxin (R01454, EC 1.14.15.6). Catalysed by cholesterol monooxygenase (side-chain-cleaving): 116493636.
Step 2: 20alpha-Hydroxycholesterol => 20alpha,22beta-Dihydroxycholesterol. 20alpha-Hydroxycholesterol + Oxygen + 2 Reduced adrenal ferredoxin + 2 H+ <=> 20alpha,22beta-Dihydroxycholesterol + H2O + 2 Oxidized adrenal ferredoxin (R04854, EC 1.14.15.6). Catalysed by cholesterol monooxygenase (side-chain-cleaving): 116493636.
Step 3: From the substrate of step 1: Cholesterol => 22(R)-Hydroxycholesterol. Cholesterol + Oxygen + 2 Reduced adrenal ferredoxin + 2 H+ <=> 22(R)-Hydroxycholesterol + H2O + 2 Oxidized adrenal ferredoxin (R02723, EC 1.14.15.6). Catalysed by cholesterol monooxygenase (side-chain-cleaving): 116493636.
Step 4: 22(R)-Hydroxycholesterol => 20alpha,22beta-Dihydroxycholesterol. 22(R)-Hydroxycholesterol + Oxygen + 2 Reduced adrenal ferredoxin + 2 H+ <=> 20alpha,22beta-Dihydroxycholesterol + H2O + 2 Oxidized adrenal ferredoxin (R04855, EC 1.14.15.6). Catalysed by cholesterol monooxygenase (side-chain-cleaving): 116493636.
Step 5: 20alpha,22beta-Dihydroxycholesterol => Pregnenolone. 20alpha,22beta-Dihydroxycholesterol + Oxygen + 2 Reduced adrenal ferredoxin + 2 H+ <=> 4-Methylpentanal + Pregnenolone + 2 H2O + 2 Oxidized adrenal ferredoxin (R03933, EC 1.14.15.6). Catalysed by cholesterol monooxygenase (side-chain-cleaving): 116493636.
Step 6: Pregnenolone <=> Progesterone. Pregnenolone + NAD+ <=> Progesterone + NADH + H+ (R02216, EC 1.1.1.145, 5.3.3.1). Catalysed by 3beta-hydroxy-Delta5-steroid dehydrogenase / steroid Delta-isomerase: 116502173.

[C19/C18-Steroid hormone biosynthesis, pregnenolone => androstenedione => estrone (module M00110, complete in this genome)]
Step 1: Pregnenolone => 17alpha-Hydroxypregnenolone. Pregnenolone + [Reduced NADPH---hemoprotein reductase] + Oxygen <=> 17alpha-Hydroxypregnenolone + [Oxidized NADPH---hemoprotein reductase] + H2O (R03783, EC 1.14.14.19). Catalysed by steroid 17alpha-monooxygenase / 17alpha-hydroxyprogesterone deacetylase: 116491607.
Step 2: 17alpha-Hydroxypregnenolone => Dehydroepiandrosterone. 17alpha-Hydroxypregnenolone + [Reduced NADPH---hemoprotein reductase] + Oxygen <=> Dehydroepiandrosterone + Acetate + [Oxidized NADPH---hemoprotein reductase] + H2O (R08517, EC 1.14.14.32). Catalysed by steroid 17alpha-monooxygenase / 17alpha-hydroxyprogesterone deacetylase: 116491607.
Step 3: Dehydroepiandrosterone => Androstenedione. Dehydroepiandrosterone + NAD+ <=> Androstenedione + NADH + H+ (R01837, EC 1.1.1.145, 5.3.3.1). Catalysed by 3beta-hydroxy-Delta5-steroid dehydrogenase / steroid Delta-isomerase: 116502173.
Step 4: Androstenedione => 19-Hydroxyandrost-4-ene-3,17-dione. Androstenedione + [Reduced NADPH---hemoprotein reductase] + Oxygen <=> 19-Hydroxyandrost-4-ene-3,17-dione + [Oxidized NADPH---hemoprotein reductase] + H2O (R01840, EC 1.14.14.14). Catalysed by aromatase: 116493626.
Step 5: 19-Hydroxyandrost-4-ene-3,17-dione => 19-Oxoandrost-4-ene-3,17-dione. 19-Hydroxyandrost-4-ene-3,17-dione + [Reduced NADPH---hemoprotein reductase] + Oxygen <=> 19-Oxoandrost-4-ene-3,17-dione + [Oxidized NADPH---hemoprotein reductase] + 2 H2O (R04759, EC 1.14.14.14). Catalysed by aromatase: 116493626.
Step 6: 19-Oxoandrost-4-ene-3,17-dione => Estrone. 19-Oxoandrost-4-ene-3,17-dione + Oxygen + [Reduced NADPH---hemoprotein reductase] <=> Estrone + Formate + [Oxidized NADPH---hemoprotein reductase] + H2O (R02351, EC 1.14.14.14). Catalysed by aromatase: 116493626.

[C19-Steroid hormone biosynthesis, pregnenolone => testosterone => dihydrotestosterone (module M00976, complete in this genome)]
Step 1: Pregnenolone => 17alpha-Hydroxypregnenolone. Reaction R03783 (116491607), as in step 1 of module M00110.
Step 2: 17alpha-Hydroxypregnenolone => Dehydroepiandrosterone. Reaction R08517 (116491607), as in step 2 of module M00110.
Step 3: Dehydroepiandrosterone => Androstenedione. Reaction R01837 (116502173), as in step 3 of module M00110.
Step 4: Androstenedione <=> Testosterone. Testosterone + NAD+ <=> Androstenedione + NADH + H+ (R01836, EC 1.1.1.239). Catalysed by 17beta-estradiol 17-dehydrogenase / 3alpha(17beta)-hydroxysteroid dehydrogenase (NAD+): HSD17B2 (116494039). Alternatively: Testosterone + NADP+ <=> Androstenedione + NADPH + H+ (R01838, EC 1.1.1.64). Catalysed by testosterone 17beta-dehydrogenase (NADP+): HSD17B3 (116501080).
Step 5: Testosterone => Dihydrotestosterone. Dihydrotestosterone + NADP+ <=> Testosterone + NADPH + H+ (R02497, EC 1.3.1.22). Catalysed by 3-oxo-5-alpha-steroid 4-dehydrogenase 1: SRD5A1 (116485610); 3-oxo-5-alpha-steroid 4-dehydrogenase 2: SRD5A2 (116487990); 3-oxo-5-alpha-steroid 4-dehydrogenase 3 / polyprenol reductase: SRD5A3 (116488841).

[C19-Steroid hormone biosynthesis (androgen backdoor pathway), pregnenolone => androsterone => dihydrotestosterone (module M00977, partly present)]
Step 1: Pregnenolone => 17alpha-Hydroxypregnenolone. Reaction R03783 (116491607), as in step 1 of module M00110.
Step 2: 17alpha-Hydroxypregnenolone <=> 17alpha-Hydroxyprogesterone. 17alpha-Hydroxypregnenolone + NAD+ <=> 17alpha-Hydroxyprogesterone + NADH + H+ (R03327, EC 1.1.1.145, 5.3.3.1). Catalysed by 3beta-hydroxy-Delta5-steroid dehydrogenase / steroid Delta-isomerase: 116502173.
Step 3: 17alpha-Hydroxyprogesterone => 5alpha-Pregnan-17alpha-ol-3,20-dione. 5alpha-Pregnan-17alpha-ol-3,20-dione + NADP+ <=> 17alpha-Hydroxyprogesterone + NADPH + H+ (R13215, EC 1.3.1.22). Catalysed by 3-oxo-5-alpha-steroid 4-dehydrogenase 1: SRD5A1.
Step 4: 5alpha-Pregnan-17alpha-ol-3,20-dione => 5alpha-Pregnane-3alpha,17alpha-diol-20-one. Reaction R13216 or R13217. No gene is listed for this step.
Step 5: 5alpha-Pregnane-3alpha,17alpha-diol-20-one => Androsterone. 5alpha-Pregnane-3alpha,17alpha-diol-20-one + [Reduced NADPH---hemoprotein reductase] + Oxygen <=> Androsterone + Acetate + [Oxidized NADPH---hemoprotein reductase] + H2O (R13218, EC 1.14.14.32). Catalysed by steroid 17alpha-monooxygenase / 17alpha-hydroxyprogesterone deacetylase: 116491607.
Step 6: Androsterone => Androstan-3alpha,17beta-diol. Androstan-3alpha,17beta-diol + NAD+ <=> Androsterone + NADH + H+ (R13039, EC 1.1.1.-). Catalysed by hydroxysteroid 17beta dehydrogenase 11: 116488611, 116488612. Alternatively: Androsterone + NADPH + H+ <=> Androstan-3alpha,17beta-diol + NADP+ (R13219, EC 1.1.1.64). Catalysed by testosterone 17beta-dehydrogenase (NADP+): HSD17B3.
Step 7: Androstan-3alpha,17beta-diol => Dihydrotestosterone. Reaction R04330 or R08963. No gene is listed for this step.

[C21-Steroid hormone biosynthesis, progesterone => cortisol/cortisone (module M00109, partly present)]
Step 1: Progesterone => 17alpha-Hydroxyprogesterone. Progesterone + [Reduced NADPH---hemoprotein reductase] + Oxygen <=> 17alpha-Hydroxyprogesterone + [Oxidized NADPH---hemoprotein reductase] + H2O (R02211, EC 1.14.14.19). Catalysed by steroid 17alpha-monooxygenase / 17alpha-hydroxyprogesterone deacetylase: 116491607.
Step 2: 17alpha-Hydroxyprogesterone => 11-Deoxycortisol. Reaction R03326. No gene is listed for this step.
Step 3: 11-Deoxycortisol => Cortisol. Reaction R02843. No gene is listed for this step.
Step 4: Cortisol => Cortisone. Cortisol + NAD+ <=> Cortisone + NADH + H+ (R02834, EC 1.1.1.-). Catalysed by corticosteroid 11-beta-dehydrogenase isozyme 2: HSD11B2 (116494068). Alternatively: Cortisol + NADP+ <=> Cortisone + NADPH + H+ (R02836, EC 1.1.1.146). Catalysed by corticosteroid 11-beta-dehydrogenase isozyme 1: 116498658, HSD11B1 (116498834), HSD11B1L (116499039).

[Further reactions]
* 21-Hydroxypregnenolone => 11-Deoxycorticosterone. 21-Hydroxypregnenolone + NAD+ <=> 11-Deoxycorticosterone + NADH + H+ (R04163, EC 1.1.1.145, 5.3.3.1). Catalysed by 3beta-hydroxy-Delta5-steroid dehydrogenase / steroid Delta-isomerase: 116502173.
* 11-Deoxycorticosterone => 5alpha-Dihydrodeoxycorticosterone. 11-Deoxycorticosterone + NADPH + H+ <=> 5alpha-Dihydrodeoxycorticosterone + NADP+ (R08954, EC 1.3.1.22). Catalysed by 3-oxo-5-alpha-steroid 4-dehydrogenase 1: SRD5A1; 3-oxo-5-alpha-steroid 4-dehydrogenase 2: SRD5A2; 3-oxo-5-alpha-steroid 4-dehydrogenase 3 / polyprenol reductase: SRD5A3.
* Pregnenolone => 3beta-Hydroxypregn-5-en-20-one sulfate. Pregnenolone + Sulfate <=> 3beta-Hydroxypregn-5-en-20-one sulfate + H2O (R08942, EC 3.1.6.2). Catalysed by steryl-sulfatase: STS (116486934).
* Pregnenolone => 7alpha-Hydroxypregnenolone. Pregnenolone + NADPH + H+ + Oxygen <=> 7alpha-Hydroxypregnenolone + NADP+ + H2O (R08943, EC 1.14.14.29). Catalysed by 25/26-hydroxycholesterol 7alpha-hydroxylase: 116486476.
* Pregnenolone => 3beta-Hydroxypregn-5-en-20-one sulfate. Pregnenolone + 3'-Phosphoadenylyl sulfate <=> 3beta-Hydroxypregn-5-en-20-one sulfate + Adenosine 3',5'-bisphosphate (R08978, EC 2.8.2.2). Catalysed by alcohol sulfotransferase: 116500188.
* 17alpha,21-Dihydroxypregnenolone => 11-Deoxycortisol. 11-Deoxycortisol + H+ + NADH <=> 17alpha,21-Dihydroxypregnenolone + NAD+ (R04849, EC 1.1.1.145, 5.3.3.1). Catalysed by 3beta-hydroxy-Delta5-steroid dehydrogenase / steroid Delta-isomerase: 116502173.
* 11beta,17alpha,21-Trihydroxypregnenolone => Cortisol. Cortisol + H+ + NADH <=> 11beta,17alpha,21-Trihydroxypregnenolone + NAD+ (R02840, EC 1.1.1.145, 5.3.3.1). Catalysed by 3beta-hydroxy-Delta5-steroid dehydrogenase / steroid Delta-isomerase: 116502173.
* Cortisol => Dihydrocortisol. Dihydrocortisol + NADP+ <=> Cortisol + NADPH + H+ (R02841, EC 1.3.1.3). Catalysed by 3-oxo-5-beta-steroid 4-dehydrogenase: AKR1D1 (116493651).
* 11beta-Hydroxyandrost-4-ene-3,17-dione => Adrenosterone. 11beta-Hydroxyandrost-4-ene-3,17-dione + NADP+ <=> Adrenosterone + NADPH + H+ (R04758, EC 1.1.1.146). Catalysed by corticosteroid 11-beta-dehydrogenase isozyme 1: 116498658, HSD11B1, HSD11B1L.
* 11beta-Hydroxyandrost-4-ene-3,17-dione => 11beta,17beta-Dihydroxy-4-androsten-3-one. 11beta,17beta-Dihydroxy-4-androsten-3-one + NAD+ <=> 11beta-Hydroxyandrost-4-ene-3,17-dione + NADH + H+ (R08945, EC 1.1.1.62). Catalysed by 17beta-estradiol 17-dehydrogenase: HSD17B1 (116498586); 17beta-estradiol 17-dehydrogenase / very-long-chain 3-oxoacyl-CoA reductase: HSD17B12 (116489718); 17beta-estradiol 17-dehydrogenase / 3alpha(17beta)-hydroxysteroid dehydrogenase (NAD+): HSD17B2; 17beta-estradiol 17-dehydrogenase / 3beta-hydroxysteroid 3-dehydrogenase: HSD17B7 (116491836).
* 11beta-Hydroxyandrost-4-ene-3,17-dione => 11beta,17beta-Dihydroxy-4-androsten-3-one. 11beta,17beta-Dihydroxy-4-androsten-3-one + NADP+ <=> 11beta-Hydroxyandrost-4-ene-3,17-dione + NADPH + H+ (R08980, EC 1.1.1.62). Catalysed by 17beta-estradiol 17-dehydrogenase: HSD17B1; 17beta-estradiol 17-dehydrogenase / very-long-chain 3-oxoacyl-CoA reductase: HSD17B12; 17beta-estradiol 17-dehydrogenase / 3alpha(17beta)-hydroxysteroid dehydrogenase (NAD+): HSD17B2; 17beta-estradiol 17-dehydrogenase / 3beta-hydroxysteroid 3-dehydrogenase: HSD17B7.
* 21-Deoxycortisol => 11beta-Hydroxyandrost-4-ene-3,17-dione. 21-Deoxycortisol + [Reduced NADPH---hemoprotein reductase] + Oxygen <=> 11beta-Hydroxyandrost-4-ene-3,17-dione + Acetate + [Oxidized NADPH---hemoprotein reductase] + H2O (R13460, EC 1.14.14.32). Catalysed by steroid 17alpha-monooxygenase / 17alpha-hydroxyprogesterone deacetylase: 116491607.
* 17alpha-Hydroxyprogesterone => Androstenedione. 17alpha-Hydroxyprogesterone + [Reduced NADPH---hemoprotein reductase] + Oxygen <=> Androstenedione + Acetate + [Oxidized NADPH---hemoprotein reductase] + H2O (R08518, EC 1.14.14.32). Catalysed by steroid 17alpha-monooxygenase / 17alpha-hydroxyprogesterone deacetylase: 116491607.
* Androstenedione => 5beta-Androstane-3,17-dione. 5beta-Androstane-3,17-dione + NADP+ <=> H+ + NADPH + Androstenedione (R01835, EC 1.3.1.3). Catalysed by 3-oxo-5-beta-steroid 4-dehydrogenase: AKR1D1.
* Etiocholanolone => Etiocholan-3alpha-ol-17-one 3-glucuronide. Etiocholanolone + UDP-glucuronate <=> Etiocholan-3alpha-ol-17-one 3-glucuronide + UDP (R04352, EC 2.4.1.17). Catalysed by glucuronosyltransferase: 116488888, 116490607, 116490608, 116490609, 116490610, 116490611, 116490909.
* Androstenedione => 5alpha-Androstane-3,17-dione. 5alpha-Androstane-3,17-dione + NADP+ <=> Androstenedione + NADPH + H+ (R10242, EC 1.3.1.22). Catalysed by 3-oxo-5-alpha-steroid 4-dehydrogenase 1: SRD5A1; 3-oxo-5-alpha-steroid 4-dehydrogenase 2: SRD5A2; 3-oxo-5-alpha-steroid 4-dehydrogenase 3 / polyprenol reductase: SRD5A3.
* Androsterone => Androsterone glucuronide. Androsterone + UDP-glucuronate <=> Androsterone glucuronide + UDP (R02478, EC 2.4.1.17). Catalysed by glucuronosyltransferase: 116488888, 116490607, 116490608, 116490609, 116490610, 116490611, 116490909.
* 5alpha-Androstane-3,17-dione => Dihydrotestosterone. 5alpha-Androstane-3,17-dione + NADPH + H+ <=> Dihydrotestosterone + NADP+ (R13220, EC 1.1.1.64). Catalysed by testosterone 17beta-dehydrogenase (NADP+): HSD17B3.
* Cholesterol => Cholesterol sulfate. Cholesterol + Sulfate <=> Cholesterol sulfate + H2O (R08941, EC 3.1.6.2). Catalysed by steryl-sulfatase: STS.
* Cholesterol => Cholesterol sulfate. Cholesterol + 3'-Phosphoadenylyl sulfate <=> Cholesterol sulfate + Adenosine 3',5'-bisphosphate (R08977, EC 2.8.2.2). Catalysed by alcohol sulfotransferase: 116500188.
* 20alpha-Hydroxycholesterol => 17alpha,20alpha-Dihydroxycholesterol. 20alpha-Hydroxycholesterol + [Reduced NADPH---hemoprotein reductase] + Oxygen <=> 17alpha,20alpha-Dihydroxycholesterol + [Oxidized NADPH---hemoprotein reductase] + H2O (R04853, EC 1.14.14.19). Catalysed by steroid 17alpha-monooxygenase / 17alpha-hydroxyprogesterone deacetylase: 116491607.
* 17alpha,20alpha-Dihydroxycholesterol => 4-Methylpentanal + 17alpha-Hydroxypregnenolone. 17alpha,20alpha-Dihydroxycholesterol + 2 Oxygen + 4 H+ + 4 Reduced adrenal ferredoxin <=> 17alpha-Hydroxypregnenolone + 4-Methylpentanal + 3 H2O + 4 Oxidized adrenal ferredoxin (R04676, EC 1.14.15.6). Catalysed by cholesterol monooxygenase (side-chain-cleaving): 116493636.
* Progesterone => 5alpha-Pregnane-3,20-dione. 5alpha-Pregnane-3,20-dione + NADP+ <=> Progesterone + NADPH + H+ (R02208, EC 1.3.1.22). Catalysed by 3-oxo-5-alpha-steroid 4-dehydrogenase 1: SRD5A1; 3-oxo-5-alpha-steroid 4-dehydrogenase 2: SRD5A2; 3-oxo-5-alpha-steroid 4-dehydrogenase 3 / polyprenol reductase: SRD5A3.
* Allopregnanolone => 5alpha-Pregnane-3alpha,17alpha-diol-20-one. Allopregnanolone + [Reduced NADPH---hemoprotein reductase] + Oxygen <=> 5alpha-Pregnane-3alpha,17alpha-diol-20-one + [Oxidized NADPH---hemoprotein reductase] + H2O (R13213, EC 1.14.14.19). Catalysed by steroid 17alpha-monooxygenase / 17alpha-hydroxyprogesterone deacetylase: 116491607.
* 5alpha-Pregnane-3,20-dione => 5alpha-Pregnan-17alpha-ol-3,20-dione. 5alpha-Pregnane-3,20-dione + [Reduced NADPH---hemoprotein reductase] + Oxygen <=> 5alpha-Pregnan-17alpha-ol-3,20-dione + [Oxidized NADPH---hemoprotein reductase] + H2O (R13212, EC 1.14.14.19). Catalysed by steroid 17alpha-monooxygenase / 17alpha-hydroxyprogesterone deacetylase: 116491607.
* Progesterone <=> 5beta-Pregnane-3,20-dione. 5beta-Pregnane-3,20-dione + Acceptor <=> Progesterone + Reduced acceptor (R02215, EC 1.3.99.6). Catalysed by 3-oxo-5-beta-steroid 4-dehydrogenase: AKR1D1.
* Corticosterone => 11-Dehydrocorticosterone. Corticosterone + NAD+ <=> 11-Dehydrocorticosterone + NADH + H+ (R03847, EC 1.1.1.-). Catalysed by corticosteroid 11-beta-dehydrogenase isozyme 2: HSD11B2.
* Corticosterone => 11-Dehydrocorticosterone. Corticosterone + NADP+ <=> 11-Dehydrocorticosterone + NADPH + H+ (R03848, EC 1.1.1.146). Catalysed by corticosteroid 11-beta-dehydrogenase isozyme 1: 116498658, HSD11B1, HSD11B1L.
* 11beta-Hydroxyprogesterone => 21-Deoxycortisol. 21-Deoxycortisol + [Oxidized NADPH---hemoprotein reductase] + H2O <=> 11beta-Hydroxyprogesterone + [Reduced NADPH---hemoprotein reductase] + Oxygen (R04852, EC 1.14.14.19). Catalysed by steroid 17alpha-monooxygenase / 17alpha-hydroxyprogesterone deacetylase: 116491607.
* Progesterone => 5beta-Pregnane-3,20-dione. Progesterone + NADPH + H+ <=> 5beta-Pregnane-3,20-dione + NADP+ (R02219, EC 1.3.1.3). Catalysed by 3-oxo-5-beta-steroid 4-dehydrogenase: AKR1D1.
* Dehydroepiandrosterone => Dehydroepiandrosterone sulfate. 3'-Phosphoadenylyl sulfate + Dehydroepiandrosterone <=> Adenosine 3',5'-bisphosphate + Dehydroepiandrosterone sulfate (R03405, EC 2.8.2.2). Catalysed by alcohol sulfotransferase: 116500188.
* Dehydroepiandrosterone sulfate => Dehydroepiandrosterone. Dehydroepiandrosterone sulfate + H2O <=> Dehydroepiandrosterone + Sulfate (R03404, EC 3.1.6.2). Catalysed by steryl-sulfatase: STS.
* Androstenediol => Testosterone. Testosterone + H+ + NADH <=> Androstenediol + NAD+ (R02499, EC 1.1.1.145, 5.3.3.1). Catalysed by 3beta-hydroxy-Delta5-steroid dehydrogenase / steroid Delta-isomerase: 116502173.
* Testosterone => 5beta-Dihydrotestosterone. 5beta-Dihydrotestosterone + NADP+ <=> Testosterone + NADPH + H+ (R02498, EC 1.3.1.3). Catalysed by 3-oxo-5-beta-steroid 4-dehydrogenase: AKR1D1.
* Testosterone => 19-Hydroxytestosterone. Testosterone + [Reduced NADPH---hemoprotein reductase] + Oxygen <=> 19-Hydroxytestosterone + [Oxidized NADPH---hemoprotein reductase] + H2O (R02501, EC 1.14.14.14). Catalysed by aromatase: 116493626.
* 19-Hydroxytestosterone => 19-Oxotestosterone. 19-Hydroxytestosterone + [Reduced NADPH---hemoprotein reductase] + Oxygen <=> 19-Oxotestosterone + [Oxidized NADPH---hemoprotein reductase] + 2 H2O (R04761, EC 1.14.14.14). Catalysed by aromatase: 116493626.
* 19-Oxotestosterone => Estradiol-17beta. 19-Oxotestosterone + Oxygen + [Reduced NADPH---hemoprotein reductase] <=> Estradiol-17beta + Formate + [Oxidized NADPH---hemoprotein reductase] + H2O (R03087, EC 1.14.14.14). Catalysed by aromatase: 116493626.
* Estradiol-17beta <=> Estrone. Estradiol-17beta + NAD+ <=> Estrone + NADH + H+ (R02352, EC 1.1.1.62). Catalysed by 17beta-estradiol 17-dehydrogenase: HSD17B1; 17beta-estradiol 17-dehydrogenase / very-long-chain 3-oxoacyl-CoA reductase: HSD17B12; 17beta-estradiol 17-dehydrogenase / 3alpha(17beta)-hydroxysteroid dehydrogenase (NAD+): HSD17B2; 17beta-estradiol 17-dehydrogenase / 3beta-hydroxysteroid 3-dehydrogenase: HSD17B7.
* 2-Hydroxyestrone => 2-Methoxyestrone. 2-Hydroxyestrone + S-Adenosyl-L-methionine <=> 2-Methoxyestrone + S-Adenosyl-L-homocysteine (R04762, EC 2.1.1.6). Catalysed by catechol O-methyltransferase: 116493572, COMT (116496325).
* 2-Methoxyestrone => 2-Methoxyestrone 3-glucuronide. 2-Methoxyestrone + UDP-glucuronate <=> 2-Methoxyestrone 3-glucuronide + UDP (R04353, EC 2.4.1.17). Catalysed by glucuronosyltransferase: 116488888, 116490607, 116490608, 116490609, 116490610, 116490611, 116490909.
* Estrone => 16alpha-Hydroxyestrone. Estrone + H+ + Oxygen + NADPH <=> 16alpha-Hydroxyestrone + NADP+ + H2O (R02356, EC 1.14.14.1). Catalysed by cytochrome P450 family 3 subfamily A: 116495297, 116495307.
* Estrone => Estrone glucuronide. Estrone + UDP-glucuronate <=> Estrone glucuronide + UDP (R02358, EC 2.4.1.17). Catalysed by glucuronosyltransferase: 116488888, 116490607, 116490608, 116490609, 116490610, 116490611, 116490909.
* Estradiol-17beta <=> Estrone. Estradiol-17beta + NADP+ <=> Estrone + NADPH + H+ (R02353, EC 1.1.1.62). Catalysed by 17beta-estradiol 17-dehydrogenase: HSD17B1; 17beta-estradiol 17-dehydrogenase / very-long-chain 3-oxoacyl-CoA reductase: HSD17B12; 17beta-estradiol 17-dehydrogenase / 3alpha(17beta)-hydroxysteroid dehydrogenase (NAD+): HSD17B2; 17beta-estradiol 17-dehydrogenase / 3beta-hydroxysteroid 3-dehydrogenase: HSD17B7.
* Estradiol-17beta => 2-Hydroxyestradiol. Estradiol-17beta + H+ + Oxygen + NADH <=> 2-Hydroxyestradiol + NAD+ + H2O (R03088, EC 1.14.14.1). Catalysed by cytochrome P450 family 1 subfamily B1: 116488292.
* 2-Hydroxyestradiol => 2-Methoxy-17beta-estradiol. 2-Hydroxyestradiol + S-Adenosyl-L-methionine <=> 2-Methoxy-17beta-estradiol + S-Adenosyl-L-homocysteine (R04764, EC 2.1.1.6). Catalysed by catechol O-methyltransferase: 116493572, COMT.
* 2-Methoxy-17beta-estradiol => 2-Methoxy-estradiol-17beta 3-glucuronide. 2-Methoxy-17beta-estradiol + UDP-glucuronate <=> 2-Methoxy-estradiol-17beta 3-glucuronide + UDP (R04354, EC 2.4.1.17). Catalysed by glucuronosyltransferase: 116488888, 116490607, 116490608, 116490609, 116490610, 116490611, 116490909.
* Estriol <=> 16alpha-Hydroxyestrone. Estriol + NAD+ <=> 16alpha-Hydroxyestrone + NADH + H+ (R04681, EC 1.1.1.62). Catalysed by 17beta-estradiol 17-dehydrogenase: HSD17B1; 17beta-estradiol 17-dehydrogenase / very-long-chain 3-oxoacyl-CoA reductase: HSD17B12; 17beta-estradiol 17-dehydrogenase / 3alpha(17beta)-hydroxysteroid dehydrogenase (NAD+): HSD17B2; 17beta-estradiol 17-dehydrogenase / 3beta-hydroxysteroid 3-dehydrogenase: HSD17B7.
* Estriol <=> 16alpha-Hydroxyestrone. Estriol + NADP+ <=> 16alpha-Hydroxyestrone + NADPH + H+ (R04682, EC 1.1.1.62). Catalysed by 17beta-estradiol 17-dehydrogenase: HSD17B1; 17beta-estradiol 17-dehydrogenase / very-long-chain 3-oxoacyl-CoA reductase: HSD17B12; 17beta-estradiol 17-dehydrogenase / 3alpha(17beta)-hydroxysteroid dehydrogenase (NAD+): HSD17B2; 17beta-estradiol 17-dehydrogenase / 3beta-hydroxysteroid 3-dehydrogenase: HSD17B7.
* Estriol => 16-Glucuronide-estriol. UDP-glucuronate + Estriol <=> UDP + 16-Glucuronide-estriol (R04683, EC 2.4.1.17). Catalysed by glucuronosyltransferase: 116488888, 116490607, 116490608, 116490609, 116490610, 116490611, 116490909.
* Estradiol-17beta => 2-Hydroxyestradiol. Estradiol-17beta + H+ + Oxygen + NADPH <=> 2-Hydroxyestradiol + NADP+ + H2O (R03090, EC 1.14.14.1). Catalysed by cytochrome P450 family 1 subfamily B1: 116488292.
* Estradiol-17beta => Estradiol-17beta 3-glucuronide. Estradiol-17beta + UDP-glucuronate <=> Estradiol-17beta 3-glucuronide + UDP (R03091, EC 2.4.1.17). Catalysed by glucuronosyltransferase: 116488888, 116490607, 116490608, 116490609, 116490610, 116490611, 116490909.
* Testosterone => Testosterone glucuronide. Testosterone + UDP-glucuronate <=> Testosterone glucuronide + UDP (R02502, EC 2.4.1.17). Catalysed by glucuronosyltransferase: 116488888, 116490607, 116490608, 116490609, 116490610, 116490611, 116490909.
* Dehydroepiandrosterone <=> 16alpha-Hydroxydehydroepiandrosterone. Dehydroepiandrosterone + H+ + Oxygen + NADPH <=> 16alpha-Hydroxydehydroepiandrosterone + NADP+ + H2O (R03408, EC 1.14.14.1). Catalysed by cytochrome P450 family 2 subfamily C: 116491444, 116496669, 116491640, 116491641, 116491642; cytochrome P450 family 2 subfamily D: 116502036; cytochrome P450 family 3 subfamily A: 116495297, 116495307.
* 16alpha-Hydroxydehydroepiandrosterone => 16alpha-Hydroxyandrost-4-ene-3,17-dione. 16alpha-Hydroxyandrost-4-ene-3,17-dione + H+ + NADH <=> 16alpha-Hydroxydehydroepiandrosterone + NAD+ (R04678, EC 1.1.1.145, 5.3.3.1). Catalysed by 3beta-hydroxy-Delta5-steroid dehydrogenase / steroid Delta-isomerase: 116502173.
* Dehydroepiandrosterone => 7alpha-Hydroxydehydroepiandrosterone. Dehydroepiandrosterone + Oxygen + [Reduced NADPH---hemoprotein reductase] <=> 7alpha-Hydroxydehydroepiandrosterone + [Oxidized NADPH---hemoprotein reductase] + H2O (R08961, EC 1.14.14.23). Catalysed by cholesterol 7alpha-monooxygenase: 116486602.
* Aldosterone => 11beta,21-Dihydroxy-3,20-oxo-5beta-pregnan-18-al. 11beta,21-Dihydroxy-3,20-oxo-5beta-pregnan-18-al + NADP+ <=> Aldosterone + NADPH + H+ (R03713, EC 1.3.1.3). Catalysed by 3-oxo-5-beta-steroid 4-dehydrogenase: AKR1D1.
* Cortisone => 17alpha,21-Dihydroxy-5beta-pregnane-3,11,20-trione. 17alpha,21-Dihydroxy-5beta-pregnane-3,11,20-trione + NADP+ <=> Cortisone + NADPH + H+ (R02893, EC 1.3.1.3). Catalysed by 3-oxo-5-beta-steroid 4-dehydrogenase: AKR1D1.
* Tetrahydrocorticosterone => 3alpha,21-Dihydroxy-5beta-pregnane-11,20-dione. Tetrahydrocorticosterone + NADP+ <=> 3alpha,21-Dihydroxy-5beta-pregnane-11,20-dione + NADPH + H+ (R04840, EC 1.1.1.146). Catalysed by corticosteroid 11-beta-dehydrogenase isozyme 1: 116498658, HSD11B1, HSD11B1L.

[Other genes on the map]
* DHRS11 (116497443): dehydrogenase/reductase SDR family member 11 [K22970; EC 1.1.1.62, 1.1.1.270]

[Modules complete in this genome]
* Steroid hormone biosynthesis, cholesterol => pregnenolone => progesterone (M00107)
* C19/C18-Steroid hormone biosynthesis, pregnenolone => androstenedione => estrone (M00110)
* C19-Steroid hormone biosynthesis, pregnenolone => testosterone => dihydrotestosterone (M00976)
